Amino acid metabolism > biosynthesis > glutamate family > histidine
Solanum tuberosum, MapMan bin assignment (PLAZA 5.0)

Identifier: 4.1.1.2
Parent bin: Amino acid metabolism > biosynthesis > glutamate family
Child terms with annotated genes: Amino acid metabolism > biosynthesis > glutamate family > histidine > ribose-phosphate diphosphokinase (3); Amino acid metabolism > biosynthesis > glutamate family > histidine > ATP phosphoribosyl transferase (1); Amino acid metabolism > biosynthesis > glutamate family > histidine > bifunctional phosphoribosyl-ATP diphosphatase and phosphoribosyl-AMP cyclohydrolase (1); Amino acid metabolism > biosynthesis > glutamate family > histidine > phosphoribosyl-formimino-AICAR-phosphate isomerase (1); Amino acid metabolism > biosynthesis > glutamate family > histidine > imidazoleglycerol-phosphate synthase (1); Amino acid metabolism > biosynthesis > glutamate family > histidine > imidazoleglycerol-phosphate dehydratase (1); Amino acid metabolism > biosynthesis > glutamate family > histidine > histidinol-phosphate aminotransferase (1); Amino acid metabolism > biosynthesis > glutamate family > histidine > histidinol-phosphate phosphatase (1); Amino acid metabolism > biosynthesis > glutamate family > histidine > histidinol dehydrogenase (1)

Amino acid metabolism > biosynthesis > glutamate family > histidine > ribose-phosphate diphosphokinase (3):
PGSC0003DMG400013675, LOC102601048, PGSC0003DMG400021283

Amino acid metabolism > biosynthesis > glutamate family > histidine > ATP phosphoribosyl transferase (1):
LOC102596899

Amino acid metabolism > biosynthesis > glutamate family > histidine > bifunctional phosphoribosyl-ATP diphosphatase and phosphoribosyl-AMP cyclohydrolase (1):
LOC107061051

Amino acid metabolism > biosynthesis > glutamate family > histidine > phosphoribosyl-formimino-AICAR-phosphate isomerase (1):
LOC102583281

Amino acid metabolism > biosynthesis > glutamate family > histidine > imidazoleglycerol-phosphate synthase (1):
LOC102604045

Amino acid metabolism > biosynthesis > glutamate family > histidine > imidazoleglycerol-phosphate dehydratase (1):
LOC102580346

Amino acid metabolism > biosynthesis > glutamate family > histidine > histidinol-phosphate aminotransferase (1):
- LOC102597587 (histidinol-phosphate aminotransferase, chloroplastic)

Amino acid metabolism > biosynthesis > glutamate family > histidine > histidinol-phosphate phosphatase (1):
- LOC102589172 (bifunctional phosphatase IMPL2, chloroplastic)

Amino acid metabolism > biosynthesis > glutamate family > histidine > histidinol dehydrogenase (1):
- PGSC0003DMG400028409
